MapMan bin: Cell wall organisation > sporopollenin > biosynthesis > long-chain fatty acid hydroxylase (CYP704B)
Species: Lotus japonicus
Database: MapMan bin assignment (MapMan store resource 543)
Identifier: 21.8.1.8
Parent bin: Cell wall organisation > sporopollenin > biosynthesis

Genes assigned to this bin (1):
- lotjagi3g1v0409800
